One subsystem of EMBL GEMs Loktanella salsilacus DSM 16199, a genome-scale metabolic model of Loktanella salsilacus DSM 16199: 13 reactions and 6 genes.
The model file names no subsystems; reactions are grouped by the subsystem or pathway that their identifiers have in BiGG, VMH, KEGG or MetaCyc, so a group may be only a fragment of its pathway.

reaction | equation | compartment | EC | gene rule | PMID
Ketogluconate transport via diffusion  extracellular to periplasm | 2-Dehydro-D-gluconate [extracellular space] <=> 2-Dehydro-D-gluconate [periplasm] | several | - | - | -
4-Hydroxybenzoate transport (extracellular) | 4-Hydroxybenzoate [extracellular space] <=> 4-Hydroxybenzoate [periplasm] | several | - | WP_090186851.1 or WP_090188273.1 | -
Fe-enterobactin transport via ton system (extracellular) | Fe-enterobactin [extracellular space] + H+ [periplasm] => H+ [cytosol] + Fe-enterobactin [periplasm] | several | - | - | -
Guanine transport via diffusion (extracellular to periplasm) | Guanine [extracellular space] <=> Guanine [periplasm] | several | - | WP_090186851.1 or WP_090188273.1 | -
4-hydroxyphenylacetate transport via diffusion (extracellular to periplasm) | 4-Hydroxyphenylacetate [extracellular space] <=> 4-Hydroxyphenylacetate [periplasm] | several | - | WP_090185071.1 | -
KDO(2)-lipid IV A transport via vector (periplasm to extracellular) | KDO(2)-lipid IV(A) [periplasm] => KDO(2)-lipid IV(A) [extracellular space] | several | - | - | -
Oxalate:Formate antiporter (extracellular to periplasm) | Oxalate [extracellular space] <=> Oxalate [periplasm] | several | - | WP_090186851.1 or WP_090188273.1 | -
Salmochelin S4 Fe III transport via ton system extracellular | H+ [periplasm] + Salmochelin-S4-Fe-III [extracellular space] => H+ [cytosol] + Salmochelin-S4-Fe-III [periplasm] | several | - | - | -
Toluene  outer membrane porin transport | Toluene [extracellular space] <=> Toluene [periplasm] | several | - | WP_090186851.1 or WP_090188273.1 | -
Novobiocin transport via diffusion (extracellular to periplasm) | Novobiocin [extracellular space] <=> Novobiocin [periplasm] | several | - | none (spontaneous) | -
Novobiocin transport via TolC system | H+ [periplasm] + Novobiocin [periplasm] => H+ [cytosol] + Novobiocin [extracellular space] | several | - | KBW81_RS11880 and WP_090188994.1 and WP_090188996.1 | -
Rifampin transport via diffusion (extracellular to periplasm) | Rifampin [extracellular space] <=> Rifampin [periplasm] | several | - | none (spontaneous) | -
Rifampin transport via TolC system | H+ [periplasm] + Rifampin [periplasm] => H+ [cytosol] + Rifampin [extracellular space] | several | - | KBW81_RS11880 and WP_090188994.1 and WP_090188996.1 | -

Genes: WP_090186851.1, WP_090188273.1, WP_090185071.1, KBW81_RS11880, WP_090188994.1, WP_090188996.1

Subsystem: Transport, Outer Membrane